One subsystem of EMBL GEMs Microbacterium oxydans, a genome-scale metabolic model of Microbacterium oxydans: 6 reactions and 1 gene.
The model file names no subsystems; reactions are grouped by the subsystem or pathway that their identifiers have in BiGG, VMH, KEGG or MetaCyc, so a group may be only a fragment of its pathway.

1. 3 Hydroxyacyl ACPCoA Transacylase
   (R)-3-Hydroxydodecanoyl-[acyl-carrier protein] + CoA <=> Acyl carrier protein + (R)-3-Hydroxydodecanoyl-CoA  (cytosol)

2. 3 Hydroxyacyl ACPCoA Transacylase
   (R)-3-Hydroxytetradecanoyl-[acyl-carrier protein] + CoA <=> Acyl carrier protein + (R)-3-hydroxytetradecanoyl-coa  (cytosol)

3. 3 Hydroxyacyl ACPCoA Transacylase
   (R)-3-Hydroxyoctanoyl-[acyl-carrier protein] + CoA <=> Acyl carrier protein + (R)-Hydroxyoctanoyl-CoA  (cytosol)

4. 3R  3 Hydroxyacyl CoANADP oxidoreductase, EC 1.1.1.36
   3-Oxooctanoyl-CoA + H+ + NADPH <=> NADP+ + (R)-Hydroxyoctanoyl-CoA  (cytosol)
   Genes: WP_091031491.1

5. 3R  3 Hydroxyacyl CoANADP oxidoreductase, EC 1.1.1.36
   3-Oxotetradecanoyl-CoA + H+ + NADPH <=> NADP+ + (R)-3-hydroxytetradecanoyl-coa  (cytosol)
   Genes: WP_091031491.1

6. R  Hydroxyacyl CoANADP oxidoreductase
   3-Oxododecanoyl-CoA + H+ + NADPH <=> NADP+ + (R)-3-Hydroxydodecanoyl-CoA  (cytosol)
   Genes: WP_091031491.1

Subsystem: PHAs Metabolism